Organism: Rattus norvegicus (translated from human by orthology)
Modification: phosphorylation
Evidence: text mining, prediction, high-throughput screens or automatic expansion of pathway diagrams; not curated as such by hand; the effect may be indirect

Proteins and sites reported downstream:
Ptk2: Tyr397 [REACH; PMID 29164766]

Upstream protein: Myof